Lanosterol biosynthesis in Triplophysa tibetana

Class: Terpene metabolism. Proteins placed by automatic annotation (unreviewed entries).

Sub-pathway: lanosterol from farnesyl diphosphate
Step 1 of 3: squalene synthase (EC 2.5.1.21). Genes: E1301_Tti019429 (A0A5A9NET5)
  2 (2E,6E)-farnesyl diphosphate + NADPH + H(+) = squalene + 2 diphosphate + NADP(+) [RHEA:32295]
  2 (2E,6E)-farnesyl diphosphate + NADH + H(+) = squalene + 2 diphosphate + NAD(+) [RHEA:32299]
  presqualene diphosphate + NADH + H(+) = squalene + diphosphate + NAD(+) [RHEA:22228]
  2 (2E,6E)-farnesyl diphosphate = presqualene diphosphate + diphosphate [RHEA:22672]
  presqualene diphosphate + NADPH + H(+) = squalene + diphosphate + NADP(+) [RHEA:22232]
Step 2 of 3: squalene monooxygenase (EC 1.14.14.17). Genes: E1301_Tti016547 (A0A5A9N174)
  squalene + reduced [NADPH--hemoprotein reductase] + O2 = (S)-2,3-epoxysqualene + oxidized [NADPH--hemoprotein reductase] + H2O + H(+) [RHEA:25282]
